Organism: Macaca mulatta

Ligands in cell-cell communication lists:
1. APOB: listed by ConnectomeDB2025; inferred from the human pair; PMID 18948618
2. APP (Amyloid-beta precursor protein (Fragment)): listed by ConnectomeDB2025; inferred from the human pair; PMID 30232325
3. CCN2: listed by ConnectomeDB2025; inferred from the human pair; PMID 15105373
4. DKK1: listed by ConnectomeDB2025; inferred from the human pair; PMID 11357136, 11433302, 11448771, 20093360
5. DKK2: listed by ConnectomeDB2025; inferred from the human pair; PMID 11357136, 11742004, 12527209
6. DKK4: listed by ConnectomeDB2025; inferred from the human pair; PMID 29925589
7. DRAXIN: listed by ConnectomeDB2025; inferred from the human pair; PMID 19857465
8. IGFBP4: listed by ConnectomeDB2025; inferred from the human pair; PMID 18528331
9. PTH: listed by ConnectomeDB2025; inferred from the human pair; PMID 22589223
10. RSPO1: listed by ConnectomeDB2025; inferred from the human pair; PMID 16543246, 18400942
11. RSPO3: listed by ConnectomeDB2025; inferred from the human pair; PMID 16543246
12. SELENOP: listed by ConnectomeDB2025; inferred from the human pair; PMID 37166989
13. SMOC2: listed by ConnectomeDB2025; inferred from the human pair; PMID 30594556
14. SOST: listed by ConnectomeDB2025; inferred from the human pair; PMID 15778503
15. SOSTDC1: listed by ConnectomeDB2025; inferred from the human pair; PMID 12900447, 19553665
16. TGM2: listed by ConnectomeDB2025; inferred from the human pair; PMID 18405667
17. WNT1: listed by ConnectomeDB2025; inferred from the human pair; PMID 11029007, 20713706, 33545636
18. WNT10A: listed by ConnectomeDB2025; inferred from the human pair; PMID 20713706
19. WNT10B: listed by ConnectomeDB2025; inferred from the human pair; PMID 20713706, 30594556
20. WNT2: listed by ConnectomeDB2025; inferred from the human pair; PMID 20713706
21. WNT3: listed by ConnectomeDB2025; inferred from the human pair; PMID 18528331, 20713706, 33545636
22. WNT3A: listed by ConnectomeDB2025; inferred from the human pair; PMID 12897152, 20093360, 20713706, 30594556, 33545636
23. WNT4: listed by ConnectomeDB2025; inferred from the human pair; PMID 31216173
24. WNT5A: listed by ConnectomeDB2025; inferred from the human pair; PMID 19056682
25. WNT6: listed by ConnectomeDB2025; inferred from the human pair; PMID 20713706, 33545636
26. WNT7A: listed by ConnectomeDB2025; inferred from the human pair; PMID 12857724, 20713706, 30304675
27. WNT7B: listed by ConnectomeDB2025; inferred from the human pair; PMID 20713706, 33545636
28. WNT8A: listed by ConnectomeDB2025; inferred from the human pair; PMID 12900447, 33545636
29. WNT8B: listed by ConnectomeDB2025; inferred from the human pair; PMID 12900447, 33545636
30. WNT9A: listed by ConnectomeDB2025; inferred from the human pair; PMID 20713706, 33545636
31. WNT9B: listed by ConnectomeDB2025; inferred from the human pair; PMID 20093360

Receptor: LRP6